AGORA2 Neisseria meningitidis ATCC 13091: Starch and sucrose metabolism
Organism: Neisseria meningitidis ATCC 13091
3 reactions and 1 gene.
Reactions are grouped by the subsystem they have in other AGORA2 strains.

reaction | equation | compartment | EC | gene rule | PMID
MALT6PH: maltose-6-phosphate hydrolase | H2O + Maltose 6-phosphate -> D-Glucose 6-phosphate + D-glucose | cytoplasm | 3.2.1.122 | - | -
MLTP4: Maltose phosphorylase | Maltose + phosphate <-> beta D-Glucose 1-phosphate + D-glucose | cytoplasm | 2.4.1.8 | HMPREF0602_RS112820 and HMPREF0602_RS112820 | -
TREGLUDR2: alpha,alpha-Trehalose:orthophosphate beta-D-glucosyltransferase | phosphate + Trehalose <-> beta D-Glucose 1-phosphate + D-glucose | cytoplasm | 2.4.1.64 | HMPREF0602_RS112820 and HMPREF0602_RS112820 | -